glycine biosynthesis

Organism: Camellia sinensis
Source: TeaCyc enzyme list, placed on PMN pathways by enzyme name (computationally predicted pathway/genome database)

Identifier: GLYSYN2-PWY
Pathway class: Glycine Biosynthesis
Linked pathways: L-threonine -> L-threonine biosynthesis; L-serine -> L-serine biosynthesis I
Evidence in the reference record: computational

Summary (from the reference record of this pathway):
In plants, glycine can be generated from at least three routes. One involves serine hydroxymethyltransferase. Serine hydroxymethyltransferase catalyzes a reversible reaction, the interconversion of serine and glycine. The reaction equilibrium slightly favors glycine production. In leaves, during photorespiration when the high concentration of glycine is produced, the reaction is driven towards serine biosynthesis. In roots and other non-photorespiratory tissues, the enzyme more likely contributes to glycine biosynthesis. The Arabidopsis genome has at least five predicted serine hydroxymethyltransferase genes. Two of them have mitochondrial targeting signals, and the other three don't have any organelle targeting signals and probably cytosolic[PMID 10806255]. However, their molecular functions and in vivo roles remain to be characterized. Another route of glycine biosynthesis is via threonine aldolase, which converts threonine to glycine and acetaldehyde. There are two genes in Arabidopsis encoding functional threonine aldolase. Knock-out mutants of THA1 have a 50-fold buildup of threonine and a 50% decrease of glycine content in seedlings. Knock-out mutants of THA2 is lethal. The THA2 mutant can be rescued by overproduction of threonine deaminase, another route of threonine degradation, indicating that over-accumulation of threonine rather than the decrease of glycine causes the lethal phenotype. It also indicates that glycine production via the threonine aldolase route is not essential in Arabidopsis[PMID 17172352]. Glycine can also be produced from glyoxylate by glyoxylate aminotransferase. There are at least two distinct types of glyoxylate aminotransferase activities in plants. One has primarily serine:glyoxylate aminotransferase activity, the other exhibits primarily glutamate:glyoxylate aminotransferase activity. In Arabidopsis, a single gene, AGT1, encodes the former enzyme, whereas two genes AOAT1 (GGAT1) and AOAT2 (GGAT2) are responsible for the later enzyme activity. Mutations of AGT1 or AOAT1 indicate that both genes are important for photorespiration in the peroxisome[PMID 11309139, 12631323].

Reaction steps:
1. L-glutamate + glyoxylate <=> 2-oxoglutarate + glycine (EC 2.6.1.4; GLYCINE-AMINOTRANSFERASE-RXN)
   enzyme: glycine transaminase, encoded by CSS0022394, CSS0001177, CSS0007609, CSS0015379, CSS0018348, CSS0040535
2. glyoxylate + L-serine <=> glycine + hydroxypyruvate (EC 2.6.1.45; SERINE-GLYOXYLATE-AMINOTRANSFERASE-RXN)
   enzyme: serine-glyoxylate aminotransferase, encoded by CSS0001177, CSS0007609, CSS0015379
3. L-threonine <=> glycine + acetaldehyde (EC 4.1.2.48, 4.1.2.5; THREONINE-ALDOLASE-RXN)
   enzyme: threonine aldolase, encoded by CSS0022849, CSS0044269, CSS0023615, CSS0002094, CSS0026431, CSS0031594
4. L-serine + a tetrahydrofolate <=> glycine + a 5,10-methylenetetrahydrofolate + H2O (EC 2.1.2.1; GLYOHMETRANS-RXN)
   enzyme: 5,10-methylenetetrahydrofolate:glycine hydroxymethyltransferase, encoded by CSS0041003, CSS0001303, CSS0002204, CSS0006418, CSS0007805, CSS0029891, CSS0030713, CSS0032127, CSS0015114, CSS0036823, CSS0015428, CSS0050050, CSS0018687

Genes (25): CSS0022394, CSS0001177, CSS0007609, CSS0015379, CSS0018348, CSS0040535, CSS0022849, CSS0044269, CSS0023615, CSS0002094, CSS0026431, CSS0031594, CSS0041003, CSS0001303, CSS0002204, CSS0006418, CSS0007805, CSS0029891, CSS0030713, CSS0032127, CSS0015114, CSS0036823, CSS0015428, CSS0050050, CSS0018687
